Pathway: Glutathione metabolism - Orrella daihaiensis
KEGG pathway odh00480
Organism: Orrella daihaiensis (Prokaryotes > Bacteria > Betaproteobacteria > Orrella)
Projected from a reference pathway through KEGG orthologs, so not all of it need apply to this organism.
Only part of this genome's gene assignments is listed here.
Class: Metabolism > Metabolism of other amino acids

Glutathione biosynthesis, glutamate => glutathione (module M00118, complete in this genome):
1) L-Glutamate => gamma-L-Glutamyl-L-cysteine. ATP + L-Glutamate + L-Cysteine <=> ADP + Orthophosphate + gamma-L-Glutamyl-L-cysteine (R00894, EC 6.3.2.2). Catalysed by glutamate---cysteine ligase: DHf2319_12465.
2) gamma-L-Glutamyl-L-cysteine => Glutathione. ATP + gamma-L-Glutamyl-L-cysteine + Glycine <=> ADP + Orthophosphate + Glutathione (R00497, EC 6.3.2.3). Catalysed by glutathione synthase: gshB (DHf2319_07890).

Further reactions:
- 5-Oxoproline => L-Glutamate. ATP + 5-Oxoproline + 2 H2O <=> ADP + Orthophosphate + L-Glutamate (R00251, EC 3.5.2.9). Catalysed by 5-oxoprolinase (ATP-hydrolysing) subunit A: DHf2319_01655.
- Glutathione => Glutathione disulfide. Hydrogen peroxide + 2 Glutathione <=> Glutathione disulfide + 2 H2O (R00274, EC 1.11.1.9). Catalysed by glutathione peroxidase: DHf2319_07535.
- Glutathione => Cys-Gly + L-Glutamate. Glutathione + H2O <=> Cys-Gly + L-Glutamate (R00494, EC 3.4.19.13). Catalysed by gamma-glutamyltranspeptidase / glutathione hydrolase: DHf2319_02870, DHf2319_06005, DHf2319_07330, ggt (DHf2319_07405), DHf2319_10520.
- Cys-Gly => Glycine + L-Cysteine. Cys-Gly + H2O <=> L-Cysteine + Glycine (R00899, EC 3.4.11.1, 3.4.11.2). Catalysed by leucyl aminopeptidase: DHf2319_08805; aminopeptidase N: pepN (DHf2319_06710).
- Glutathione + L-Amino acid => (5-L-Glutamyl)-L-amino acid + Cys-Gly. Glutathione + L-Amino acid <=> Cys-Gly + (5-L-Glutamyl)-L-amino acid (R01262, EC 2.3.2.2). Catalysed by gamma-glutamyltranspeptidase / glutathione hydrolase: DHf2319_02870, DHf2319_06005, DHf2319_07330, ggt, DHf2319_10520.
- R-S-Glutathione => R-S-Cysteinylglycine + L-Glutamate. R-S-Glutathione + H2O <=> R-S-Cysteinylglycine + L-Glutamate (R03916, EC 2.3.2.2). Catalysed by gamma-glutamyltranspeptidase / glutathione hydrolase: DHf2319_02870, DHf2319_06005, DHf2319_07330, ggt, DHf2319_10520.
- R-S-Cysteinylglycine => S-Substituted L-cysteine + Glycine. R-S-Cysteinylglycine + H2O <=> S-Substituted L-cysteine + Glycine (R04951, EC 3.4.11.1, 3.4.11.2). Catalysed by leucyl aminopeptidase: DHf2319_08805; aminopeptidase N: pepN.
- Glutathione <=> Cys-Gly + 5-Oxoproline (R11861, EC 4.3.2.7). Catalysed by glutathione-specific gamma-glutamylcyclotransferase: DHf2319_04350.
- Glutathione => Glutathione disulfide. 2 Glutathione + ROOH <=> Glutathione disulfide + H2O + ROH (R12578, EC 1.11.1.27). Catalysed by glutaredoxin/glutathione-dependent peroxiredoxin: DHf2319_04105.
- NADP+ => NADPH. Isocitrate + NADP+ <=> 2-Oxoglutarate + CO2 + NADPH + H+ (R00267, EC 1.1.1.42). Catalysed by isocitrate dehydrogenase: icd (DHf2319_05945), DHf2319_12680.

Modules complete in this genome:
- Glutathione biosynthesis, glutamate => glutathione (M00118)
